Secologanin and strictosidine biosynthesis

Organism: Saccharum spontaneum
Source: Plant Reactome R-SSP-1119438; GO: terpenoid biosynthetic process (GO:0016114)

Inferred computationally, by protein orthology, from the curated rice pathway; names of forms and residue numbers follow that pathway's proteins.

Part of: Secondary metabolism

Steps in order:

(1) Aromatic-L-amino-acid decarboxylase
Equation: L-Trp -> CO2 + tryptamine
Takes place in: cytosol
Catalyst: Tryptophan decarboxylase, aromatic-L-amino-acid decarboxylase activity (EC 4.1.1.28)
Where:
  L-Trp = L-tryptophan zwitterion
  Tryptophan decarboxylase = any of Homologues of Tryptophan decarboxylase (LOC_OS05G43510.1), Sspon.03G0005540-3D, Homologues of Tryptophan decarboxylase (LOC_OS10G26110.1), Homologues of Tryptophan decarboxylase (LOC_OS08G04540.1)
  Homologues of Tryptophan decarboxylase (LOC_OS05G43510.1) = any of Sspon.07G0030410-2D, Sspon.07G0030410-1C
  Homologues of Tryptophan decarboxylase (LOC_OS10G26110.1) = any of Sspon.03G0017480-2D, Sspon.03G0017480-1A
  Homologues of Tryptophan decarboxylase (LOC_OS08G04540.1) = any of Sspon.06G0030640-1P, Sspon.06G0034530-1D, Sspon.06G0011670-2B, Sspon.06G0011670-1A
Followed by: step 2
Leads on, in another pathway, to: tryptamine+H2O+O2->ammonia+indole acetaldehyde+H2O2 (in IAA biosynthesis I); tryptamine+O2+NADPH->N-hydroxyl-tryptamine+H2O+NADP+ (in IAA biosynthesis I)

(2) Strictosidine synthase
Equation: tryptamine + secologanin -> strictosidine + H2O
Takes place in: cytosol
Catalyst: strictosidine synthase, strictosidine synthase activity (EC 3.5.99.13)
Where:
  strictosidine = 3alpha(S)-strictosidine
  strictosidine synthase = any of Homologues of strictosidine synthase (LOC_OS08G07810.1), Homologues of strictosidine synthase (LOC_OS10G39710.1), Homologues of strictosidine synthase (LOC_OS03G53950.1), Homologues of SMP-30/Gluconolaconase/LRE-like region containing protein (LOC_OS08G34330.1), Homologues of strictosidine synthase (LOC_OS07G42250.1), Homologues of strictosidine synthase (LOC_OS12G04424.1), Sspon.04G0008380-1A
  Homologues of strictosidine synthase (LOC_OS08G07810.1) = any of Sspon.01G0037460-1B, Sspon.01G0009540-2D, Sspon.03G0031380-1P, Sspon.02G0031790-3D, Sspon.02G0059140-1D, Sspon.01G0037460-2D, Sspon.03G0002590-1A, Sspon.03G0031380-2P, Sspon.02G0031790-2B
  Homologues of strictosidine synthase (LOC_OS10G39710.1) = any of Sspon.01G0041040-1T, Sspon.01G0041040-2C, Sspon.01G0041040-1B
  Homologues of strictosidine synthase (LOC_OS03G53950.1) = any of Sspon.07G0034300-2D, Sspon.01G0049240-1B, Sspon.01G0049240-2D
  Homologues of SMP-30/Gluconolaconase/LRE-like region containing protein (LOC_OS08G34330.1) = any of Sspon.01G0037460-1B, Sspon.01G0009540-2D, Sspon.03G0031380-1P, Sspon.02G0031790-3D, Sspon.02G0059140-1D, Sspon.01G0037460-2D, Sspon.03G0002590-1A, Sspon.03G0031380-2P, Sspon.02G0031790-1P, Sspon.02G0031790-2B
  Homologues of strictosidine synthase (LOC_OS07G42250.1) = any of Sspon.02G0003540-2C, Sspon.02G0003530-1A, Sspon.02G0003550-1A
  Homologues of strictosidine synthase (LOC_OS12G04424.1) = any of Sspon.05G0029360-1B, Sspon.05G0019950-2P, Sspon.05G0019930-1A, Sspon.05G0019920-1A, Sspon.05G0019950-1A, Sspon.05G0019950-3D

Genes (35): Sspon.01G0009540-2D, Sspon.01G0037460-1B, Sspon.01G0037460-2D, Sspon.01G0041040-1B, Sspon.01G0041040-1T, Sspon.01G0041040-2C, Sspon.01G0049240-1B, Sspon.01G0049240-2D, Sspon.02G0003530-1A, Sspon.02G0003540-2C, Sspon.02G0003550-1A, Sspon.02G0031790-1P, Sspon.02G0031790-2B, Sspon.02G0031790-3D, Sspon.02G0059140-1D, Sspon.03G0002590-1A, Sspon.03G0005540-3D, Sspon.03G0017480-1A, Sspon.03G0017480-2D, Sspon.03G0031380-1P, Sspon.03G0031380-2P, Sspon.04G0008380-1A, Sspon.05G0019920-1A, Sspon.05G0019930-1A, Sspon.05G0019950-1A, Sspon.05G0019950-2P, Sspon.05G0019950-3D, Sspon.05G0029360-1B, Sspon.06G0011670-1A, Sspon.06G0011670-2B, Sspon.06G0030640-1P, Sspon.06G0034530-1D, Sspon.07G0030410-1C, Sspon.07G0030410-2D, Sspon.07G0034300-2D